Pathway: RNA degradation - Streptomyces pluripotens
KEGG pathway splu03018
Organism: Streptomyces pluripotens (Prokaryotes > Bacteria > Actinomycetota > Streptomyces)
Projected from a reference pathway through KEGG orthologs, so not all of it need apply to this organism.
Class: Genetic Information Processing > Folding, sorting and degradation

Genes
LK06_009795: ribonuclease E/G [K08300; EC 3.1.26.12]
LK06_019500: phosphopyruvate hydratase [K01689; EC 4.2.1.11]
LK06_019870: phosphopyruvate hydratase [K01689; EC 4.2.1.11]
LK06_024795: polyribonucleotide nucleotidyltransferase [K00962; EC 2.7.7.8]
LK06_012855: DNA helicase RecQ [K03654; EC 5.6.2.4]
LK06_025170: recombinase RecQ [K03654; EC 5.6.2.4]
LK06_030235: transcription termination factor Rho [K03628]
LK06_023145: transcription termination factor Rho [K03628]
LK06_024835: RNase J family beta-CASP ribonuclease [K12574; EC 3.1.-.-]
LK06_029450: RNase J family beta-CASP ribonuclease [K12574; EC 3.1.-.-]
LK06_028030: molecular chaperone DnaK [K04043]
LK06_014725: molecular chaperone DnaK [K04043]
LK06_018230: molecular chaperone GroEL [K04077; EC 5.6.1.7]
LK06_020050: molecular chaperone GroEL [K04077; EC 5.6.1.7]
LK06_017485: RNA degradosome polyphosphate kinase [K00937; EC 2.7.4.1]
LK06_030050: polyphosphate kinase 2 [K22468; EC 2.7.4.34]
LK06_015890: CCA tRNA nucleotidyltransferase [K00970; EC 2.7.7.19]
